Lipoprotein biosynthesis (N-acyl transfer) in Xenorhabdus koppenhoeferi

Class: Protein modification. Proteins placed by automatic annotation (unreviewed entries).

Member: apolipoprotein N-acyltransferase (EC 2.3.1.269). Genes: lnt (SAMN05421784_11622, A0A1I7HT33)
  N-terminal S-1,2-diacyl-sn-glyceryl-L-cysteinyl-[lipoprotein] + a glycerophospholipid = N-acyl-S-1,2-diacyl-sn-glyceryl-L-cysteinyl-[lipoprotein] + a 2-acyl-sn-glycero-3-phospholipid + H(+) [RHEA:48228]
